Tyrosine, Tryptophan, and Phenylalanine Metabolism in Gallaecimonas xiamenensis 3 C 1
Subsystem of EMBL GEMs Gallaecimonas xiamenensis 3 C 1, a genome-scale metabolic model of Gallaecimonas xiamenensis 3 C 1. It holds 20 reactions and 21 genes.
The model file names no subsystems; reactions are grouped by the subsystem or pathway that their identifiers have in BiGG, VMH, KEGG or MetaCyc, so a group may be only a fragment of its pathway.

1. 3-deoxy-D-arabino-heptulosonate 7-phosphate synthetase, EC 2.5.1.54
   D-Erythrose 4-phosphate + H2O + Phosphoenolpyruvate → 2-Dehydro-3-deoxy-D-arabino-heptonate 7-phosphate + Phosphate  (cytosol)
   Genes: WP_008482259.1 or WP_008482892.1 or WP_008483098.1 or WP_008485396.1

2. 3-dehydroquinate synthase, EC 4.2.3.4
   2-Dehydro-3-deoxy-D-arabino-heptonate 7-phosphate → 3-Dehydroquinate + Phosphate  (cytosol)
   Genes: WP_035480930.1

3. 3-dehydroquinate dehydratase, irreversible, EC 4.2.1.10
   3-Dehydroquinate → 3-Dehydroshikimate + H2O  (cytosol)
   Genes: WP_008482653.1

4. Shikimate dehydrogenase, EC 1.1.1.282
   3-Dehydroshikimate + H+ + NADPH ⇌ NADP+ + Shikimate  (cytosol)
   Genes: WP_008486507.1

5. Shikimate kinase, EC 2.7.1.71
   ATP + Shikimate → ADP + H+ + Shikimate 5-phosphate  (cytosol)
   Genes: WP_008482761.1

6. 3-phosphoshikimate 1-carboxyvinyltransferase, EC 2.5.1.19
   Phosphoenolpyruvate + Shikimate 5-phosphate ⇌ 5-O-(1-Carboxyvinyl)-3-phosphoshikimate + Phosphate  (cytosol)
   Genes: WP_008483019.1

7. Chorismate synthase, EC 4.2.3.5
   5-O-(1-Carboxyvinyl)-3-phosphoshikimate → Chorismate + Phosphate  (cytosol)
   Genes: WP_008483333.1

8. Anthranilate synthase, EC 4.1.3.27
   Chorismate + L-Glutamine → Anthranilate + L-Glutamate + H+ + Pyruvate  (cytosol)
   Genes: WP_008485397.1 and WP_008485399.1

9. Anthranilate phosphoribosyltransferase, EC 2.4.2.18
   Anthranilate + 5-Phospho-alpha-D-ribose 1-diphosphate → Diphosphate + N-(5-Phospho-D-ribosyl)anthranilate  (cytosol)
   Genes: WP_008485399.1

10. Phosphoribosylanthranilate isomerase (irreversible), EC 5.3.1.24
   N-(5-Phospho-D-ribosyl)anthranilate → 1-(2-Carboxyphenylamino)-1-deoxy-D-ribulose 5-phosphate  (cytosol)
   Genes: WP_035482151.1

11. Indole-3-glycerol-phosphate synthase, EC 4.1.1.48
   1-(2-Carboxyphenylamino)-1-deoxy-D-ribulose 5-phosphate + H+ → C'-(3-Indolyl)-glycerol 3-phosphate + CO2 + H2O  (cytosol)
   Genes: WP_035482151.1

12. Tryptophan synthase (indoleglycerol phosphate), EC 4.2.1.20
   C'-(3-Indolyl)-glycerol 3-phosphate + L-Serine → Glyceraldehyde 3-phosphate + H2O + L-Tryptophan  (cytosol)
   Genes: WP_008485401.1 and WP_008485402.1

13. Tryptophan synthase (indoleglycerol phosphate), EC 4.2.1.20
   C'-(3-Indolyl)-glycerol 3-phosphate → Glyceraldehyde 3-phosphate + Indole  (cytosol)
   Genes: WP_008485401.1 and WP_008485402.1

14. Tryptophan synthase (indole), EC 4.2.1.20
   Indole + L-Serine → H2O + L-Tryptophan  (cytosol)
   Genes: WP_008485401.1 and WP_008485402.1

15. Phenylalanine transaminase, EC 2.6.1.9
   2-Oxoglutarate + L-Phenylalanine ⇌ L-Glutamate + Phenylpyruvate  (cytosol)
   Genes: WP_008482273.1 or WP_008483034.1 or WP_008483374.1 or WP_051012930.1

16. Tyrosine transaminase, EC 2.6.1.1, 2.6.1.5, 2.6.1.57
   2-Oxoglutarate + L-Tyrosine ⇌ 3-(4-Hydroxyphenyl)pyruvate + L-Glutamate  (cytosol)
   Genes: WP_008483034.1 or WP_008483374.1 or WP_051012930.1

17. Indolepyruvate ferredoxin oxidoreductase (phenylpyvurate)
   CoA + Phenylpyruvate + Ferredoxin (oxidized form 4:2) ⇌ CO2 + H+ + Phenylacetyl-CoA + Ferredoxin (reduced form 4:2)  (cytosol)

18. Chorismate mutase, EC 5.4.99.5
   Chorismate → Prephenate  (cytosol)
   Genes: WP_008483100.1 or WP_008485396.1 or WP_008486190.1

19. Prephenate dehydrogenase, EC 1.3.1.12
   NAD+ + Prephenate → 3-(4-Hydroxyphenyl)pyruvate + CO2 + NADH  (cytosol)
   Genes: WP_008483100.1

20. Prephenate dehydratase, EC 4.2.1.91
   H+ + Prephenate → CO2 + H2O + Phenylpyruvate  (cytosol)
   Genes: WP_008486190.1

Genes: WP_008485399.1, WP_008485397.1, WP_008483100.1, WP_008485396.1, WP_008486190.1, WP_008483333.1, WP_008482259.1, WP_008482892.1, WP_008483098.1, WP_035480930.1, WP_008482653.1, WP_035482151.1, WP_008482273.1, WP_008483034.1, WP_008483374.1, WP_051012930.1, WP_008483019.1, WP_008486507.1, WP_008482761.1, WP_008485401.1, WP_008485402.1